Organism: Roseinatronobacter bogoriensis subsp. barguzinensis. Proteins placed by automatic annotation (unreviewed entries).

Sub-pathway: acetyl-CoA from acetate
Step 1 of 2: acetate kinase (EC 2.7.2.1). Genes: ackA (BG454_11025, A0A2K8KA03), ackA (BG454_06885, A0A2K8KCD6)
  acetate + ATP = acetyl phosphate + ADP [RHEA:11352]

Pathway: acetyl-CoA biosynthesis (metabolic intermediate biosynthesis) in Roseinatronobacter bogoriensis subsp. barguzinensis.
